Heme O biosynthesis in Trinickia symbiotica

Class: Porphyrin-containing compound metabolism. Proteins placed by automatic annotation (unreviewed entries).

Sub-pathway: heme O from protoheme
Step 1 of 1: heme o synthase (EC 2.5.1.141). Genes: ctaB (C0Z20_13305, A0A2N7X3X2)
  heme b + (2E,6E)-farnesyl diphosphate + H2O = Fe(II)-heme o + diphosphate [RHEA:28070]
